ecHumanGEM_batch (ecModels, model): Exchange/demand reactions (part 2 of 3)
Organism: Homo sapiens
3312 reactions.

reaction | equation | compartment | EC | gene rule | PMID
Boundary reactions, extracellular, leaves the system: Menaquinone-10; Menaquinone-11; Menaquinone-7; Menaquinone-9; de-Fuc form of PA6 (wo peptide linkage); lipoamide; N-acetylgalactosamine; N-acetylneuraminate; creatine-phosphate; cis-aconitate; azelaic acid; phosphatidate-LD-TAG pool; O-methylhippurate; glycogenin G4G4; 3alpha,7alpha-dihydroxy-5beta-cholestanate; 3alpha,7alpha,12alpha-trihydroxy-5beta-cholestanate; 5beta-cholestane-3alpha,7alpha,26-triol; 7alpha-hydroxycholest-4-en-3-one; 7alpha,12alpha-dihydroxycholest-4-en-3-one; 7-Ketolithocholate; 2-oxobutyrate; Glutarate; D-gluconic acid; fumarate; Glycylleucine; Glycyl-Phenylalanine; Glycylproline; malate; PPi; indoleacetate; NH4+; galactitol; D-glucarate; glucuronate; Maltohexaose; putrescine; spermidine; xanthine; 4-hydroxybenzoate; 3,4-dihydroxyphenylacetate; Menaquinone-8; Indole; Methanethiol; phenylpyruvate; tyramine; 2-hydroxyphenylacetate; lanosterol; vanillylmandelate; glyoxalate; 2-methylbutyrylglycine; 3-methylcrotonoylglycine; isovalerylglycine; N-Acetyl-Tyrosine; Succinylacetone; Vanil-Lactate; N-Acetylvanilalanine; 2-Hydroxy-3-Methyl-Valerate; 2-Hydroxy-Isovalerate; 2-Methyl-3-Hydroxy-Butyrate; 2-Methyl-3-Hydroxy-Valerate; 3-Hydroxy-3-Methyl-Glutarate; 3-Methyl-Glutaconate; 3-Methyl-Glutarate; Propionyl-Glycine; Mevalonate-Lactone; Tiglyl Glycine; 3-Hydroxy-Glutarate; Glutaconate; 3-Hydroxyisovaleric Acid; 3-Hydroxy-Adipate; 3-Hydroxy-Sebacic Acid; 3-Hydoxy-Suberic Acid; 5-Hydroxyhexanoic Acid; 7-Hydroxy-Octanoate; Ethylmalonic Acid; Hexanoyl-Glycine; Methyl-Succinate; Suberyl-Glycine; 4-Hydroxy-Butyrate; 2-Hydroxy-Isocaproate; 2-Hydroxy-Glutarate; 7Z,10Z-Hexadecadienoic Acid; (Z,Z,Z)-7,10,13-Hexadecatrienoic Acid; Trans-Delta-2-Heptadecanoic Acid; Trans,Cis,Cis-2,11,14-Eicosatrienoic Acid; 5,8,11,14,17-Eicosapentenoic Acid; isobutyrylglycine; N-acetyl-L-cysteine; 4-coumarate; succinate semialdehyde; 15(R)-HEPE; ecgonine-methyl ester; 12-hydroxy-arachidonate; 18-hydroxy-arachidonate; squalene; 5-guanidino-2-oxopentanoate; 4-androstene-3,17-dione; dehydroepiandrosterone; 16alpha-hydroxydehydroepiandrosterone; 5alpha-androstane-3,17-dione; 5alpha-androstane-3alpha,17beta-diol; estrone; 2-hydroxyestrone; 2-hydroxyestradiol-17beta; 2-methoxyestrone; 2-methoxyestradiol-17beta; 21-hydroxyallopregnanolone; 11-deoxycortisol; 11-deoxycorticosterone; pregnenolone; allopregnanolone; 17alpha-hydroxyprogesterone; 17alpha-hydroxypregnenolone; 5alpha-pregnane-3,20-dione; cholesterol-ester-palm; pregnenolone sulfate; 17alpha-hydroxypregnenolone sulfate; 24-hydroxycholesterol; 26-hydroxycholesterol; 25-hydroxycholesterol; desmosterol; cholesterol-sulfate; 3-iodo-L-tyrosine; 3,5-diiodo-L-tyrosine; 13-cis-retinoate; 9-cis-retinoate; 2,5-dihydroxybenzoate; 3,4-dihydroxymandelate; formyl-N-acetyl-5-methoxykynurenamine; peroxynitrite; (18R)-HEPE; 5(S)-HEPE; 5,15-DiHETE; 15-deoxy-prostaglandin J2; 11-dehydro-thromboxane B2; 4-hydroxy-2-nonenal; homocysteine-thiolactone; gamma-glutamyl-cysteine; N8-acetylspermidine; 5-methoxytryptophol; melatonin; 6-hydroxymelatonin; tryptamine; picolinic acid; N-methylsalsolinol; salsolinol; uroporphyrin I; N-methylhistamine; porphobilinogen; 1,3-diaminopropane.
Boundary reactions, extracellular, leaves the system: methylamine; propane-1,2-diol; S-adenosylmethioninamine; L-xylulose; D-xylulose; malonic-dialdehyde; sphingosine; hexadecenoylcarnitine(9); imidazole-4-acetate; 5-hydroxytryptophol; 5,10-methylene-THF; protoporphyrin; aminoacetone; quinonoid dihydrobiopterin; sphinganine; selenomethionine; N1-acetylspermidine; calcitriol; pristanic acid; 12,13-hydroxyoctadec-9(z)-enoate; 9,10-hydroxyoctadec-12(Z)-enoate; fructose-1,6-bisphosphate; cocaine; 5-amino-2-oxopentanoic acid; Very Low Density Lipoprotein; Intermediate Density Lipoprotein; Low Density Lipoprotein; High Density Lipoprotein; apoB100; apoC1; apoC2; apoC3; apoE; Dopamine 4-O-Sulphate; Dopamine-4-O-Glucuronide; Dopamine-3-O-Glucuronide; 4-S-Glutathionyl-5,6-Dihydroxyindoline; 5-S-Cysteinyldopamine; 5-S-glutathionyl-dopamine; 6,7-dihydroxy-1,2,3,4-tetrahydroisoquinoline; 1,2-dehydrosalsolinol; GD3; glucosylceramide pool; GM3; CMP-N-acetylneuraminate; GD2; GD1a; 3,4-Dihydroxyphenylethanol; 12-Dehydrocholic acid; 12-Oxodeoxycholic acid; 12oxo-3alpha,7alpha-Dihydroxy-5beta-cholan-24-oic acid; 3-Dehydrochenodeoxychollyc acid; 7oxo-3alpha-hydroxy-5beta-cholan-24-oic acid; 3-Dehydrocholic acid; 3oxo-7alpha,12alpha-Dihydroxy-5beta-cholan-24-oic acid; 3-dehydro-Deoxycholate; 3-dehydro-Lithocholate; 7-Dehydrochenodeoxycholic acid; 7oxo-3alpha-hydroxy-5beta-cholan-24-oic acid; 7-Dehydrocholic acid; 7-Oxodeoxycholic acid; 7oxo-3alpha,12alpha-Dihydroxy-5beta-cholan-24-oic acid; Cholic acid-24glucuronide, CA-24G; Cholic acid 3-sulfate; Chenodeoxycholic acid-24glucuronide, CDCA-24G; Chenodeoxycholic acid-3glucuronide, CDCA-3G; Coprostanol; Deoxycholic acid-24glucuronide, CDA-24G; Deoxycholic acid-3glucuronide, CDA-3G; Deoxycholic acid 3-sulfate; Glycocholic acid 3-sulfate; Glycochenodeoxycholic acid 3-sulfate; Glycodeoxycholic acid 3-sulfate; Glycoursodeoxycholic acid 3-sulfate; Hyocholic acid-24glucuronide, HCA-24G; Hyocholic acid-6glucuronide, HCA-6G; Hyodeoxycholic acid-24glucuronide, HDCA-24G; Hyodeoxycholic acid-6glucuronide, HDCA-6G; Hyocholic acid; gamma-Muricholate; Isochenodeoxycholic acid; 3beta,7alpha-Dihydroxy-5beta-cholanic acid; Isochenodeoxycholic acid; 3beta,7alpha,12alpha-Trihydroxy-5beta-cholanic acid; Lithocholic acid-24glucuronide, CDCA-24G; Lithocholic acid-3glucuronide, CDCA-3G; Lithocholic acid 3-sulfate; Taurocholic acid 3-sulfate; Taurochenodeoxycholic acid 3-sulfate; Taurodeoxycholic acid 3-sulfate; Taurohyocholic acid; N-(3alpha,6alpha,7alpha-Trihydroxy-5beta-cholan-24-oyl)taurine; Tauroursodeoxycholic acid 3-sulfate; Ursocholic acid; 3alpha,7beta,12alpha-Trihydroxy-5beta-cholan-24-oic acid; 3alpha,7beta,12alpha-Trihydroxy-5beta-cholanic acid; 7beta-Hydroxyisocholic acid; 7-Epicholic acid; Ursodeoxycholic acid 3-sulfate; 12-HT or M-VI, 12-hydroxy tacrolimus; 13,31-O-Didesmethyl-tacrolimus; 13-O-desmethyl tacrolimus, 13-DMT or M-I; 1,4-Dihydroxy-midazolam; 13,15-O-didesmethyl tacrolimus; 15,31-O-Didesmethyl-tacrolimus; 15-DMT or M-III, 15-O-desmethyl tacrolimus; 1-hydroxy S-ibuprofen; 1-hydroxy S-ibuprofen-glucuronide; 1'-OH-midazolam-glucuronide; 1'-OH-midazolam; 2-hydroxy-atorvastatin-acid / ortho-hydroxy-atorvastatin acid; 2-hydroxy-atorvastatin-acyl-glucuronide; 2-hydroxy-atorvastatin-lactone / ortho-hydroxy-atorvastatin lactone; 2-hydroxy-atorvastatin-lactone-glucuronide; 2-hydroxy-R-ibuprofen; 2-hydroxy-S-ibuprofen; 2-hydroxy S-ibuprofen-glucuronide; 31-DMT or M-II, 31-O-desmethyl tacrolimus; 3'-alpha,5'beta-dihydroxy-pravastatin / 3'-alpha5'beta6'beta-trihydroxy pravastatin; 3',5'-dihydrodiol-simvastatin-lactone form; 3-hydroxy R-ibuprofen; 3-hydroxy S-ibuprofen; 3-hydroxy S-ibuprofen-glucuronide; 3''-hydroxy-lovastatin acid form; 3'-S-hydroxy-pravastatin; 3'-S-hydroxy-pravastatin-tetranor; 3'-hydroxy-simvastatin-acid form; 3-alpha-iso-pravastatin; 3-hydroxy-acetaminophen; 4-beta-OH-gliclazide; 4-hydroxy-atorvastatin-acid / para-hydroxy-atorvastatin acid; 4-hydroxy-atorvastatin-lactone / para-hydroxy-atorvastatin lactone; 4-OH-midazolam-glucuronide; 4-OH-midazolam; 3-keto-5,6,-dihydroxy-pravastatin; 5,6-epoxy-3-alpha-iso-pravastatin; 5-hydroxy-fluvastatin; 5-hydroxy-fluvastatin-glucuronide; 6-alpha-OH-gliclazide; 6-beta-OH-gliclazide; 6-beta-OH-gliclazide-glucuronide; 6'-beta-carboxy-simvastatin-acid form; 6-epipravastatin; 6'-beta-hydroxy-lovastatin lactone form; 6'-beta-hydroxy-methyl-simvastatin-acid form; 6'-beta-hydroxy simvastatin acid; 6'-exomethylene-lovastatin-acid form; 6'-exomethylene-lovastatin lactone form; 6-hydroxy-fluvastatin; 6-hydroxy-fluvastatin-glucuronide; 7-alpha-OH-gliclazide; 7-beta-OH-gliclazide; 7-beta-OH-gliclazide-glucuronide; 7-hydroxy-3-alpha-iso-pravastatin; acetaminophen/paracetamol; Acetaminophen glucuronide; acetaminophen-glutathione-conjugate; allopurinol; AM19 (cyclosporine); AM1A4N (cyclosporine); AM1Ac (cyclosporine); AM1A (cyclosporine); AM1AL (cyclosporine); AM1c4N9 (cyclosporine); AM1c9 (cyclosporine).
Boundary reactions, extracellular, leaves the system: AM1c (cyclosporine); AM1c-glucuronide (cyclosporine); AM1 (cyclosporine); AM4N9 (cyclosporine); AM4N (cyclosporine); AM9 (cyclosporine); atorvastatin-acid; atorvastatin-lactone; R-carboxy ibuprofen; S-carboxy ibuprofen; S-carboxy ibuprofen glucuronide; carboxy-gliclazide; cerivastatin; cerivastatin-M1; cerivastatin-M23; cerivastatin-M24; cyclosporine; cyclosporine-sulphate; cysteine-conjugate-acetaminophen; deoxy-fluvastatin-dinor; N-desisopropyl-fluvastatin; dehydro-gliclazide; desacyl dehydro-pravastatin; 31-O-Desmethyl,19-Hydroxy,37, 39-Epoxy-tacrolimus; fluvastatin; des-isopropyl-dihydro-fluvastatin-tetranor; des-isopropyl-dihydro-fluvastatin-tetranor-glucuronide; glucuronide-conjugate of 3-methoxy-acetaminophen; Gliclazide; glucuronide-thiomethyl-acetaminophen conjugate; ibuprofen-R; ibuprofen-S; ibuprofen acyl glucuronide; 3'-hydroxy-iso-delta-4',5'-hydroxy acid form of lovastatin; Losartan-E3174/ losartan-M6; Losartan; Losartan-N1-glucuronide; Losartan-M1; Losartan-M2; Losartan-M4 (glucuronide derivative); Losartan-M5; Losartan-N2-glucuronide / Losartan-M7; lovastatin lactone form; Midazolam; Midazolam-glucuronide; acetaminophen-mercapturate-conjugate/N-acetyl-cysteine-acetaminophen; Methyl-hydroxy-gliclazide; N-desmethyl-rosuvastatin; Nifedipine; acid metabolite of nifedipine; lactone form of nifedipine; Nitropyridine metabolite of nifedipine; hydroxy metabolite of nifedipine; oxypurinol; oxypurinol-1-riboside; oxypurinol-7-riboside; des-isoproylpropionic-acid-fluvastatin; pitavastatin; pitavastatin-lactone; pitavastatin-M3; pravastatin; pravastatin glucuronide; rosuvastatin; rosuvastatin-5S-lactone; sulphate-conjugate-3-methoxy-acetaminophen; simvastatin lactone form; simvastatin dihydroxy acid form; sulphate-conjugate of thiomethyl-acetaminophen; sulphate-conjugate-acetaminophen; Tacrolimus; taurine conjugate of S-ibuprofen; threo-isomer of fluvastain; trans-lactone-fluvastatin; Torasemide; Torasemide-M1; Torasemide-M3; Torasemide-M5; triol metabolite of pravastatin; thiomethyl-sulphoxide-acetaminophen-glucuronide; thiomethyl-sulphoxide-acetaminophen-sulphate; 1-alpha,25-dihydroxyvitamin D2; 2-arachidonoylglycerol; TAG-chylomicron pool; 1,2-diacylglycerol-chylomicron pool; fatty acid-chylomicron pool; 1-acylglycerol-chylomicron pool; 1,2-diacylglycerol-VLDL pool; fatty acid-VLDL pool; 1-acylglycerol-VLDL pool; fatty acid-uptake pool; (10Z)-heptadecenoic acid; (11Z,14Z)-eicosadienoic acid; (11Z,14Z,17Z)-eicosatrienoic acid; (13Z)-eicosenoic acid; (13Z)-octadecenoic acid; (13Z,16Z)-docosadienoic acid; (7Z)-octadecenoic acid; (7Z)-tetradecenoic acid; 10,13,16,19-docosatetraenoic acid; 10,13,16-docosatriynoic acid; 12,15,18,21-tetracosatetraenoic acid; 13,16,19-docosatrienoic acid; 7-palmitoleic acid; 8,11-eicosadienoic acid; 9-eicosenoic acid; 9-heptadecylenic acid; cis-cetoleic acid; henicosanoic acid; mead acid; nonadecylic acid; physeteric acid; tricosanoic acid; tridecylic acid; ximenic acid; activation-ppara; bile-PC pool; carbonate; maltoheptaose; maltohexaose; maltopentaose; maltotetraose; retinyl palmitate; Li+; guanidine; metformin; quinidine; Mg2+; Cu2+; cimetidine; biomass; 20-hydroxy-arachidonate; chenodiol; LacCer pool; Chylomicron Lipoprotein; steroids; xenobiotics; arachidonate derivatives; others; 1,2-diacylglycerol-LD-PC pool; N-formyl-L-glutamate; alpha-muricholic acid; beta-muricholic acid; dehydrocholic acid; tauro-alpha-muricholic acid; omega-muricholic acid; taurohyocholic acid; glycohyocholic acid; glycohyodeoxycholic acid; glycodehydrocholic acid; hyocholic acid.
Boundary reactions, extracellular, leaves the system: tauro-omega-muricholic acid; tauro-beta-muricholic acid; murideoxycholic acid; taurodehydrocholic acid; tauro-hyodeoxycholic acid.
Boundary reactions, extracellular, closed by default: benzo[a]pyrene; naphthalene; aflatoxin B1; trichloroethene; bromobenzene; 7,12-dimethylbenz[a]anthracene; 4-(n-nitrosomethylamino)-1-(3-pyridyl)-1-butanone; 1-nitronaphthalene; 1,1-dichloroethylene; 1,2-dibromoethane; TAG-extraction; chylomicron; SMCFA-blood-pool; propanoate; butyrate; valeric acid; hexanoic acid; heptylic acid; octanoic acid; nonanoic acid; decanoic acid; undecylic acid; NEFA blood pool in; phytanic acid; VLDL; HDL; LDL; chylomicron remnant; VLDL remnant; HDL remnant; LDL remnant; NEFA blood pool out; CO2; NH3; urate; Na+; HCO3-; H+; zinc; K+; Ca2+; ethanolamine; glycerol; acetate; ornithine; sulfite; phospholipids extracellular pool; methylimidazoleacetic acid; 4-aminobutyrate; dopamine; noradrenaline; 5-hydroxy-L-tryptophan; adrenaline; Fe3+; D-aspartate; D-alanine; ethanol; 5-formyl-THF; PNP; lactose; H2S; 1-methylnicotinamide; thiamin-P; thiamin-PPP; heme; dihydroneopterin; biocytin; heparan sulfate proteoglycan; keratan sulfate I; keratan sulfate I, degradation product 1; keratan sulfate II (core 2-linked); keratan sulfate II (core 4-linked); chondroitin sulfate A (GalNAc4S-GlcA) proteoglycan; chondroitin sulfate B - dermatan sulfate (IdoA2S-GalNAc4S) proteoglycan; chondroitin sulfate C (GalNAc6S-GlcA) proteoglycan; chondroitin sulfate D (GlcNAc6S-GlcA2S) proteoglycan; chondroitin sulfate E (GalNAc4,6diS-GlcA) proteoglycan; hyaluronate; hyaluronan biosynthesis, precursor 1; de-Fuc form of PA6; PA6; n2m2nmasn; sialyl-Tn antigen; disialyl-T antigen; estradiol-17beta 3-glucuronide; LPL; sarcosine; acetoacetate; pyruvate; (R)-3-hydroxybutanoate; L-lactate; D-lactate; mannose; xylitol; fructose; galactose; ADP-ribose; nicotinate; retinol; iodide; nitrite; chloride; alpha-tocotrienol; gamma-tocotrienol; ITP; dITP; hemoglobin; ascorbate; hydrogen-cyanide; homoserine; lepidimoide; leukotriene F4; malonate; oxalate; chitin-component; glucosamine; selenate; 2-acetyl-1-alkyl-sn-glycero-3-phosphocholine; 1-organyl-2-lyso-sn-glycero-3-phosphocholine; citrulline; apoC-lys; D-xylose; glycophosphatidylinositol-(GPI)-anchored-protein-precursor; 10-formyl-THF; 10-formyl-THF-glu(5); 10-formyl-THF-glu(6); 10-formyl-THF-glu(7); fatty acid pool; 13-cis-retinoyl-glucuronide; 24R,25-dihyoxyvitamin D2; (24R)-24,25-dihydroxycalciol; 4-nitrocatechol; 25-hydroxyvitamin D2; calcidiol; 2-hydroxybutyrate; 2-methylcitrate; 3,4-dihydroxyphenylethyleneglycol; L-dopa; cGMP; L-3-amino-isobutanoate; D-3-amino-isobutanoate; 4-hydroxy-debrisoquine; 4-hydroxyphenylacetate; isocaproic-aldehyde; 4-hydroxy-tolbutamide; 4-nitrophenyl-sulfate; 4-pyridoxate; 5-alpha-dihydrotestosterone; 5alpha-dihydrotestosterone-glucuronide; 5alpha-dihydrotestosterone-sulfate.
Boundary reactions, extracellular, closed by default: pentaglutamyl-folate(DHF); 5-hydroxy-omeprazole; 5-methyl-THF; pentaglutamyl-folate(THF); hexaglutamyl-folate(DHF); 6beta-hydroxytestosterone; hexaglutamyl-folate(THF); heptaglutamyl-folate(DHF); heptaglutamyl-folate(THF); L-arabitol; acetaldehyde; acetone; type III A glycolipid; type IIIAb; N-acetylglucosamine; acetylcholine; sialyl(1,3)-sialyl(2,6)-galactosylgloboside; sialyl(2,3)-sialyl(2,6)-galactosylgloboside; 3,8-LD1; disialylgalactosylgloboside; VI3NeuAc-nLc6Cer; adenine; adenosine; ADP; ADP-ribose-2-phosphate; etiocholan-3alpha-ol-17-one 3-glucuronide; 1-alkyl-2-lysoglycerol-3-phosphocholine; AKG; beta-alanine; aldosterone; AMP; androsterone; androsterone-glucuronide; antipyrine; alpha-pinene-oxide; (+)-alpha-pinene; 20alpha-hydroxy-4-pregnen-3-one; L-arabinose; bilirubin-bisglucuronoside; bilirubin-monoglucuronoside; bilirubin; cAMP; beta-carotene; (-)-trans-carveol; calcitroic acid; cys-gly; cholate; glycocholate; taurocholate; glycochenodeoxycholate; taurochenodeoxycholate; cholesterol; citrate; CMP; CO; coumarin; creatine; cytosine; L-carnitine; cortisol; corticosterone; cytidine; deoxycytidine; deoxyadenosine; 5-deoxyadenosine; debrisoquin; deoxyguanosine; dehydroascorbic acid; dehydroepiandrosterone sulfate; dihydrofolate; digalactosylceramidesulfate; deoxyinosine; edaravone; 2,6-dimethylheptanoyl-carnitine; dopamine-3-O-sulfate; deoxyribose; deoxyuridine; aflatoxin B1-exo-8,9-epoxide; ebastine; hydroxylated-ebastine; estradiol-17beta; 16-glucuronide-estriol; estrone-glucuronide; estrone 3-sulfate; formate; III3Fuc-nLc6Cer; glycolipid; fucacgalfucgalacglcgalgluside heparan sulfate; IV3NeuAc,III3Fuc-nLc4Cer; IV3Neu5Ac,III4Fuc-Lc4Cer; fucfuc132galacglcgal14acglcgalgluside heparan sulfate; fucfucfucgalacglc13galacglcgal14acglcgalgluside heparan sulfate; fucfucfucgalacglcgal14acglcgalgluside heparan sulfate; lacto-N-fucopentaosyl-III-ceramide; fucgalfucgalacglcgalgluside heparan sulfate; fucosyl-galactosylgloboside; 6-deoxy-L-galactose; gal-glcnac-gal-globoside; galfuc12gal14acglcgalgluside heparan sulfate; galfucgalacglcgal14acglcgalgluside heparan sulfate; galgalfucfucgalacglcgalacglcgal14acglcgalgluside heparan sulfate; galgalgalthcrm heparan sulfate; globoside; GD1beta; (5-L-glutamyl)-L-amino acid; GD1c; GDP; betaine; glycerate; GMP; GP1c; GP1calpha; GQ1b; GQ1balpha; guanosine; GT1a; GSSG; GSH; GTP; guanine; H2O2; 4-hydroxy-17beta-estradiol; umbelliferone; 6-hydroxypaclitaxel; IDP; IMP; inosine; cystine; leukotriene A4; leukotriene B4; leukotriene C4; LTD4; leukotriene E4; limonene; maltose; maltotriose; methanol; L-metanephrine; 3-mercaptolactate-cysteine-disulfide; methylglyoxal; NAD+; NADP+; nifedipine; hydroxy-nifedipine; NO; norepinephrine sulfate; O2-; 9-O-acetylated-GD3; 9-O-acetylated-GT3; hydroxide.
Boundary reactions, extracellular, closed by default: omeprazole; (1R,2S)-naphthalene 1,2-oxide; L-lysine; perillyl alcohol; phenylacetylglutamine; phylloquinone; progesterone; D-proline; prostaglandin D2; prostaglandin E1; prostaglandin E2; prostaglandin F2alpha; pyridoxamine; pyridoxal; ribitol; retinoyl-glucuronide; ribose; D-serine; (S)-3-sulfolactate; sphingosylphosphorylcholine; sphinganine-1-phosphate; sphingosine-1-phosphate; serotonin; starch structure 1; starch structure 2; succinate; sucrose; D-tagatose; taurine; paclitaxel; thiocyanate; THF; thymine; thyroxine; tolbutamide; trehalose; triiodothyronine; 3,5,3-triiodothyronine-4-sulfate; testosterone; testosterone glucuronide; testosterone sulfate; thiosulfate; thromboxane A2; tyramine-O-sulfate; UDP; UMP; uracil; urea; uridine; UTP; vitamin D2; vitamin D3; 12-hydroxydodecanoic acid; 14-hydroxytetradecanoic acid; 16-hydroxyhexadecanoic acid; 19-hydroxytestosterone; galactosylglycerol; maltodecaose; phenylacetylglycine; XTP; itaconate; estriol; etiocholanolone; D-ornithine; D-arginine; ADP-glucose; ADP-mannose; D-ribulose; creatinine; glucose-1,6-bisphosphate; hyodeoxycholate; glycodeoxycholate; L-iduronic acid; 4-nitrophenyl-phosphate; 5-L-gamma-glutamyl; agmatine; D-glucitol; G00022; G00032; G00086; N-acetyl-D-mannosamine; orotate; pyridoxal-phosphate; spermine dialdehyde; xanthurenate; homovanillate; G00040; G00079; G00082; G00083; V3(NeuAc)2-Gb5Cer; n5m2masn; coproporphyrin I; coproporphyrin III; gpi; dgpi; dem2emgacpail; glcnac-alpha-1,4-core 2; 3-deoxy-D-glycero-D-galacto-2-nonulosonic acid; eumelanin; core 5; core 7; core 8; mem2emgacpail; 4-hydroxyretinoic acid; m3gacpail; spermine; dolichol; glycogen; albumin; 1-Acyl Phosphoglycerol; Fatty Acid 9-Cis-Retinol; adrenic acid; eicosanoate; arachidonate; ATP; Beta-Tocopherol; DPA; ceramide-1P pool; DHA; 1,2-diacylglycerol-LD-TAG pool; (4Z,7Z,10Z,13Z,16Z)-DPA; dihomo-gamma-linolenate; omega-3-arachidonic acid; elaidate; Ley Glycolipid; Leb Glycolipid; (S)-Glycerate; glycogenin G4G7; Glycogen, Structure 4 (Glycogenin-1,6-{2[1,4-Glc], [1,4-Glc]}); Glycogen, Structure 5 (Glycogenin-2[1,4-Glc]); palmitate; palmitolate; cerotic acid; histamine; margaric acid; lignocerate; (6Z,9Z)-octadecadienoic acid; gamma-linolenate; 2-lysolecithin pool; 1-acylglycerol-3P pool; nervonic acid; stearate; oleate; PC-LD pool; PE-LD pool; PG-CL pool; Phytanate; PS-LD pool; pentadecylic acid.
Boundary reactions, extracellular, closed by default: retinyl-ester; 9-cis-retinol; 11-cis-retinol; stearidonic acid; TAG-VLDL pool; (6Z,9Z,12Z,15Z,18Z,21Z)-THA; (9Z,12Z,15Z,18Z,21Z)-TPA; (6Z,9Z,12Z,15Z,18Z)-TPA; (9Z,12Z,15Z,18Z)-TTA; EPA; myristic acid; cis-vaccenic acid; Cholesterol Ester; cholesterol-ester pool; cholest-5-ene-3beta,7alpha,24(S)-triol; cholest-5-ene-3beta,7alpha,25-triol; cholest-5-ene-3beta,7alpha,27-triol; 4-aminobutanal; 6-[(1S,2R)-1,2-dihydroxy-3-triphosphooxypropyl]-7,8-dihydropterin; CTP; dGMP; dGTP; glycerone; DHAP; dTMP; dTTP; FAD; formaldehyde; glucose-1-phosphate; isomaltose; 3-keto-beta-D-galactose; lactose-6-phosphate; 3-ketolactose; gamma-glutamyl-beta-cyanoalanine; uroporphyrinogen I; coproporphyrinogen I; gamma-glutamyl-3-aminopropiononitrile; GM2; GM1; PRPP; UDP-glucose; prostaglandin H2; prostaglandin I2; CDP; dTDP; L-3-cyanoalanine; antichymotrypsin; antitrypsin; apoA1; fibrinogen; haptoglobin; plasminogen; prothrombin; [apotransferin]; chitobiose; Chenodeoxycholate; taurolithocholate; glycolithocholate; tauroursodeoxycholate; glycoursodeoxycholate; sulfochenodeoxycholate; Gm4-Pool; glutathionyl-leukotriene C4; S-glutathionyl-2-4-dinitrobenzene; S-glutathionyl-ethacrynic acid; lithocholate; ursodeoxycholate; sulfoglycolithocholate; sulfotaurolithocholate; reverse triiodthyronine; thromboxane B2; prostaglandin A1; prostaglandin A2; prostaglandin B1; prostaglandin B2; prostaglandin C1; prostaglandin C2; prostaglandin D1; prostaglandin D3; prostaglandin E3; prostaglandin F1alpha; prostaglandin F2beta; prostaglandin G2; malonyl-CoA; eicosanoyl-CoA; CoA; 3-oxodocosanoyl-CoA; spermine monoaldehyde; spermidine monoaldehyde 2; spermidine dialdehyde; hypothiocyanite; spermidine monoaldehyde 1; Maltopentaose; beta-casomorphin; beta-casomorphin (1-6); neocasomorphin; neocasomorphin (1-5); apelin-13; apelin-(1-12); Maltoheptaose; maltononaose; Cyanosulfurous Acid Anion; Cyanate; 2,3-cyclic-UMP; 3-UMP; kinetensin; kinetensin 1-7; kinetensin 1-8; neuromedin N; neuromedin N(1-4); kinetensin 1-3; kinetensin 4-8; N-acetyl-seryl-aspartyl-lysyl-proline; N-acetyl-seryl-aspartate; lysyl-proline; hypochlorite; nitryl-chloride; gamma-CEHC-glucuronide; gamma-carboxyethyl-hydroxychroman; UDP-galactose; ceramide pool; D-galactosyl-N-acylsphingosine; alloxan; CDP-ethanolamine; 1,2-Diacyl-Sn-Glycerol (Didodecanoyl, N-C12:0); alpha-CEHC-glucuronide; 3-carboxy-alpha-chromanol; hepoxilin A3; 3-Hydroxy Butyryl Carnitine; 3-Hydroxydodecanoylcarnitine; 3-Hydroxydecanoylcarnitine; 3-Hydroxyhexadecenoylcarnitine; 3-Hydroxyhexadecanoylcarnitine; 3-Hydroxy-Isovaleryl Carnitine; 3-Hydroxyoctadecadienoylcarnitine; 3-Hydroxyoctadecanoyl Carnitine; 3-Hydroxy-Octadecenoyl Carnitine; 3-Hydroxy-Tetradecanoyl Carnitine; 3-Hydroxy Tetradecenoyl-7-Carnitine; 3-Hydroxy Trans7,10-Hexadecadienoyl Carnitine; 3-Hydroxy Trans5,8Tetradecadienoyl Carnitine; Decenoyl Carnitine; Decanoyl Carnitine; Sebacoyl Carnitine; Dodecanedioyl Carnitine; Hexadecanedioic Acid Mono-L-Carnitine Ester; Malonyl Carnitine; O-butanoylcarnitine; Succinyl Carnitine; Tiglyl Carnitine.
Boundary reactions, extracellular, closed by default: Glutaryl Carnitine; Hexanoyl Carnitine; Adipoyl Carnitine; Octenoyl Carnitine; L-octanoylcarnitine; Suberyl Carnitine; Dodecenoyl Carnitine; Lauroyl Carnitine; Decadienoyl Carnitine; cis-erucic acid; behenic acid; Docosanedioicacid; Isovaleryl Carnitine; Tetradecadienoyl Carnitine; Tetradecenoyl Carnitine; trans-4-hydroxy-L-proline; cobamide-coenzyme; D-Alanyl-D-Alanine; Beta-Glucans; carnosine; 3alpha,12alpha-dihydroxy-5beta-cholanate; Beta Glucan-Glycocholate Complex; Beta Glucan-Taurocholic Acid Complex; Beta Glucan-Taurodeoxycholic Acid Complex; Glycyl-Glycine; Glycylsarcosine; Gums; Guar Gum-Deoxyxholic Acid Complex; Guar Gum-Glycocholate Complex; Guar Gum-Taurocholic Acid Complex; Leucyl-Glycine; Leucylleucine; Pectin; Pectin-Deoxycholic Acid Complex; Pectin-Glycocholate Complex; Pectin-Taurocholic Acid Complex; Psyllium; Psillium-Glycocholic Acid Complex; Psyllium-Taurocholic Acid Complex; Psyllium-Taurodeoxycholic Acid Complex; S-Sulfo-L-Cysteine; taurodeoxycholate; cysteamine; dephospho-CoA; FMN; hypotaurine; phosphopantetheine; pantetheine; ubiquinone; ubiquinol; 4-hydroxyphenylpyruvate; 3-methyl-2-oxobutyrate; 2-oxo-3-methylvalerate; 4-methyl-2-oxopentanoate; 5-methylthioadenosine; 5-oxoproline; SAH; AICAR; anthranilate; N-carbamoyl-L-aspartate; 2-phospho-D-glycerate; 5-hydroxyindoleacetate; 3-ureidopropionate; phosphocholine; L-cystathionine; dCMP; dimethylglycine; ethanolamine-phosphate; sn-glycerol-3-PC; glyceraldehyde; guanidinoacetate; homocysteine; isocitrate; 4-hydroxy-2-quinolinecarboxylic acid; L-2-aminoadipate; kynurenine; PEP; quinolinate; xanthosine-5-phosphate; xanthosine; 3-phospho-D-glycerate; 3-hydroxyanthranilate; UDP-glucuronate; 3-hydroxy-L-kynurenine; nicotinate ribonucleotide; orotidine-5-phosphate; sn-glycerol-3-phosphate; argininosuccinate; O-acetylcarnitine; O-propanoylcarnitine; (6Z,9Z)-octadecadienoylcarnitine; octadecenoylcarnitine(5); stearoylcarnitine; L-palmitoylcarnitine; palmitoleoyl-carnitine; 3-Methyl-Thio-Propionate; 8,9-EET; 12(S)-HPETE; 15(S)-HPETE; 15-Keto-Prostaglandin F2A; 21-Hydroxypregnenolone; 2-oxoadipate; 4-hydroxyphenyllactate; 3-hydroxyisobutyrate; hydracrylate; 3-(3-Hydroxy-Phenyl)Propionate Hydroxy Derivative Glucuronide; 3-Methylhistidine; 3-ureidoisobutyrate; 4-acetamidobutanoate; gamma-butyrobetaine; dihydrothymine; 5,6-Dihydrouracil; 5(S)-HPETE; provitamin D3; Acetyl-Glycine; Acetyl-L-Lysine; N-acetylornithine; Acetyl-Threonine; Adipic Acid; 2-Hydroxyadipic Acid; SAM; 19-Hydroxyandrost-4-Ene-3,17-Dione; O-Arachidonoyl Ethanolamine; biliverdin; (S)-2-aminobutanoate; N-acetylmethionine; 13(S)-HPODE; 5(S)-HETE; prostaglandin J2; lipoxin A4; lipoxin B4; anandamide; 5,6-EET; 11,12-EET; 14,15-EET; 9(10)-EpOME; 12(13)-EpOME; 6-oxo-prostaglandin F1alpha; 5beta-cholestane-3alpha,7alpha,12alpha,24s,25-pentol; 8-Dehydrocholesterol; N-acetyl-L-alanine; N-acetyl-L-asparagine; beta-hydroxy-beta-methylbutyrate; 3-O-methyldopa; 6-trans-LTB4; 15(S)-HETrE; 15-deoxy-PGD2; androsterone sulfate; 5,12,20-TriHETE; 15(S)-HEPE.